MapMan bin: Vesicle trafficking > post-Golgi trafficking > clathrin coated vesicle (CCV) machinery > TPLATE cargo co-adaptor complex > component TWD40
Species: Musa acuminata
Database: MapMan bin assignment (PLAZA 5.0)
Identifier: 22.3.1.7.4
Parent bin: Vesicle trafficking > post-Golgi trafficking > clathrin coated vesicle (CCV) machinery > TPLATE cargo co-adaptor complex

Genes assigned to this bin (3):
- Ma06_g24920
- Ma10_g07610
- Ma01_g23320
